Organism: Daucus carota

Inferred computationally, by protein orthology, from the curated rice pathway; names of forms and residue numbers follow that pathway's proteins.

Steps in order:

Reaction 1: homoserine kinase
Inputs: homoserine + ATP
Outputs: O-phospho-L-homoserine + ADP
Takes place in: plastid stroma
Enzyme or catalyst: LOC108208735 [cytosol], homoserine kinase activity (EC 2.7.1.39)
Where:
  homoserine = L-homoserine
Follows, from another pathway: homoserine dehydrogenase
Leads to: step 2

Reaction 2: threonine synthase
Inputs: O-phospho-L-homoserine + H2O
Outputs: Pi + L-Thr
Takes place in: cytosol
Enzyme or catalyst: LOC108209917, threonine synthase activity (EC 4.2.3.1)
Where:
  L-Thr = L-threonine zwitterion

Members (2): LOC108208735, LOC108209917

Pathway: Threonine biosynthesis from homoserine
Plant Reactome R-DCA-1119262; GO: L-threonine biosynthetic process (GO:0009088)

Parent pathway: Amino acid biosynthesis